MapMan bin: Carbohydrate metabolism > nucleotide sugar biosynthesis > UDP-N-acetylglucosamine biosynthesis > de novo biosynthesis > glucosamine 6-phosphate N-acetyltransferase
Species: Cardamine hirsuta
Database: MapMan bin assignment (PLAZA 5.0)
Identifier: 3.13.9.1.2
Parent bin: Carbohydrate metabolism > nucleotide sugar biosynthesis > UDP-N-acetylglucosamine biosynthesis > de novo biosynthesis

Genes assigned to this bin (1):
- CARHR197560
